Glycerolipid metabolism - Corynebacterium pseudopelargi
KEGG pathway cpso00561
Organism: Corynebacterium pseudopelargi (Prokaryotes > Bacteria > Actinomycetota > Corynebacterium)
Genes are placed on KEGG's reference pathway by orthology. The organism may not use every step.
Class: Metabolism > Lipid metabolism

Acylglycerol degradation (module M00098, partly present)
1. Triacylglycerol => 1,2-Diacyl-sn-glycerol. Triacylglycerol + H2O <=> 1,2-Diacyl-sn-glycerol + Fatty acid (R02250, EC 3.1.1.3). Catalysed by triacylglycerol lipase: lip1 (CPPEL_00255).
2. 1,2-Diacyl-sn-glycerol => 1-Acylglycerol. 1,2-Diacyl-sn-glycerol + H2O <=> 1-Acylglycerol + Fatty acid (R02687, EC 3.1.1.3). Catalysed by triacylglycerol lipase: lip1.
3. 1-Acylglycerol => Glycerol. Reaction R01351. No gene is listed for this step.

Further reactions
- 1-Acyl-sn-glycerol 3-phosphate => Phosphatidate. Phosphatidate + CoA <=> 1-Acyl-sn-glycerol 3-phosphate + Acyl-CoA (R02241, EC 2.3.1.51). Catalysed by 1-acyl-sn-glycerol-3-phosphate acyltransferase: CPPEL_03890.
- 1,2-Diacyl-sn-glycerol => Triacylglycerol. Triacylglycerol + CoA <=> 1,2-Diacyl-sn-glycerol + Acyl-CoA (R02251, EC 2.3.1.20). Catalysed by diacylglycerol O-acyltransferase / trehalose O-mycolyltransferase / mycolyltransferase Ag85: fbpC (CPPEL_00860).
- sn-Glycerol 3-phosphate => Glycerol. sn-Glycerol 3-phosphate + H2O <=> Glycerol + Orthophosphate (R00841, EC 3.1.3.21). Catalysed by glycerol-1-phosphatase: yutF (CPPEL_06200).
- Glycerol => sn-Glycerol 3-phosphate. ATP + Glycerol <=> ADP + sn-Glycerol 3-phosphate (R00847, EC 2.7.1.30). Catalysed by glycerol kinase: glpK (CPPEL_05960).
- 1,2-Diacyl-sn-glycerol => Phosphatidate. ATP + 1,2-Diacyl-sn-glycerol <=> ADP + Phosphatidate (R02240, EC 2.7.1.107). Catalysed by diacylglycerol kinase (ATP): dagK2 (CPPEL_09525).
- Glycerone => Glycerone phosphate. Phosphoenolpyruvate + Glycerone <=> Pyruvate + Glycerone phosphate (R01012, EC 2.7.1.121). Catalysed by phosphoenolpyruvate---glycerone phosphotransferase subunit DhaK: dhaK (CPPEL_11065); phosphoenolpyruvate---glycerone phosphotransferase subunit DhaL: dhaL (CPPEL_11070); phosphoenolpyruvate---glycerone phosphotransferase subunit DhaM: dhaM (CPPEL_11075).
- D-Glycerate => 2-Phospho-D-glycerate. D-Glycerate + ATP <=> 2-Phospho-D-glycerate + ADP (R08572, EC 2.7.1.165). Catalysed by glycerate 2-kinase: garK (CPPEL_04255).
